Gut microbiome atlas model msp_0569: Glyoxylate and dicarboxylate metabolism
Organism: Anaerotruncus sp. CAG:528 (metagenomic species pangenome msp_0569)
7 reactions.
The model file names no subsystems; reactions are grouped by the subsystem or pathway that their identifiers have in BiGG, VMH, KEGG or MetaCyc, so a group may be only a fragment of its pathway.

reaction | equation | compartment | EC | gene rule | PMID
4-Hydroxy-2-oxoglutarate glyoxylate-lyase | 4-Hydroxy-2-oxoglutarate → Pyruvate + Glyoxalate | cytosol | 4.1.3.16, 4.1.1.3, 4.1.2.14 | - | -
Glycolate:NAD+ oxidoreductase | NADH + Glyoxalate + H+ → NAD + Glycolate | cytosol | 1.1.1.26, 1.1.1.29 | - | -
Formate:NAD+ oxidoreductase | NAD + Formate → NADH + CO2 | cytosol | 1.2.1.2 | - | -
glycine synthase | NAD + Glycine + Tetrahydrofolate ⇌ NADH + CO2 + NH3 + 5-10-Methylenetetrahydrofolate | cytosol | 2.1.2.10 | - | -
2-Phosphoglycolate phosphohydrolase | H2O + 2-Phosphoglycolate → Phosphate + H+ + Glycolate | cytosol | 3.1.3.18 | - | -
Glycol:NAD+ oxidoreductase | NAD + 1,2-Ethanediol ⇌ NADH + H+ + Glycolaldehyde | cytosol | 1.1.1.77 | - | -
L-Glutamate:ferredoxin oxidoreductase (transaminating) | 2-Oxoglutarate + L-Glutamine + 2 H+ + 2 Reducedferredoxin → 2 L-Glutamate + 2 Oxidizedferredoxin | cytosol | 1.4.7.1 | - | -